# Ubiquinone and other terpenoid-quinone biosynthesis - Emiliania huxleyi
KEGG pathway ehx00130
Organism: Emiliania huxleyi (Eukaryotes > Protists > other Eukaryota > Haptophyta)
The steps and any description are KEGG's general ones. This genome's genes are matched to them by orthology.
Class: Metabolism > Metabolism of cofactors and vitamins

Ubiquinone (UQ), also called coenzyme Q, and plastoquinone (PQ) are electron carriers in oxidative phosphorylation and photosynthesis, respectively. The quinoid nucleus of ubiquinone is derived from the shikimate pathway; 4-hydroxybenzoate is directly formed from chorismate in bacteria, while it can be formed from either chorismate or tyrosine in yeast. The following biosynthesis of terpenoid moiety involves reactions of prenylation, decarboxylation, and three hydroxylations alternating with three methylations. The order of these reactions are somewhat different between bacteria and yeast. Phylloquinone (vitamin K1), menaquinone (vitamin K2), and tocopherol (vitamin E) are fat-soluble vitamins. Phylloquinone is a compound present in all photosynthetic plants serving as a cofactor for photosystem I-mediated electron transport. Menaquinone is an obligatory component of the electron-transfer pathway in bacteria.

Tocopherol/tocotorienol biosynthesis, homogentisate + phytyl/geranylgeranyl-PP => tocopherol/tocotorienol (module M00112, complete in this genome):
1. Phytyl diphosphate + Homogentisate => 2-Methyl-6-phytylquinol. Phytyl diphosphate + Homogentisate <=> 2-Methyl-6-phytylquinol + Diphosphate + CO2 (R07500, EC 2.5.1.115). Catalysed by homogentisate phytyltransferase / homogentisate geranylgeranyltransferase: EMIHUDRAFT_55059, EMIHUDRAFT_56139.
2. 2-Methyl-6-phytylquinol => 2,3-Dimethyl-5-phytylquinol. 2-Methyl-6-phytylquinol + S-Adenosyl-L-methionine <=> 2,3-Dimethyl-5-phytylquinol + S-Adenosyl-L-homocysteine (R07501, EC 2.1.1.295). Catalysed by MPBQ/MSBQ methyltransferase: EMIHUDRAFT_221641; MPBQ/MSBQ methyltransferase: EMIHUDRAFT_98396.
3. 2,3-Dimethyl-5-phytylquinol <=> gamma-Tocopherol (R07502, EC 5.5.1.24). Catalysed by tocopherol cyclase: EMIHUDRAFT_237937, EMIHUDRAFT_54133, EMIHUDRAFT_98577.
4. gamma-Tocopherol => alpha-Tocopherol. S-Adenosyl-L-methionine + gamma-Tocopherol <=> S-Adenosyl-L-homocysteine + alpha-Tocopherol (R07236, EC 2.1.1.95). Catalysed by tocopherol O-methyltransferase: EMIHUDRAFT_60986.
5. From the product of step 1: 2-Methyl-6-phytylquinol <=> delta-Tocopherol (R07503, EC 5.5.1.24). Catalysed by tocopherol cyclase: EMIHUDRAFT_237937, EMIHUDRAFT_54133, EMIHUDRAFT_98577.
6. delta-Tocopherol => beta-Tocopherol. delta-Tocopherol + S-Adenosyl-L-methionine <=> beta-Tocopherol + S-Adenosyl-L-homocysteine (R07504, EC 2.1.1.95). Catalysed by tocopherol O-methyltransferase: EMIHUDRAFT_60986.
7. From the substrate of step 1: Geranylgeranyl diphosphate + Homogentisate => 6-Geranylgeranyl-2-methylbenzene-1,4-diol. Geranylgeranyl diphosphate + Homogentisate <=> Diphosphate + 6-Geranylgeranyl-2-methylbenzene-1,4-diol + CO2 (R10708, EC 2.5.1.116). Catalysed by homogentisate phytyltransferase / homogentisate geranylgeranyltransferase: EMIHUDRAFT_55059, EMIHUDRAFT_56139.
8. 6-Geranylgeranyl-2-methylbenzene-1,4-diol => 6-Geranylgeranyl-2,3-dimethylbenzene-1,4-diol. S-Adenosyl-L-methionine + 6-Geranylgeranyl-2-methylbenzene-1,4-diol <=> S-Adenosyl-L-homocysteine + 6-Geranylgeranyl-2,3-dimethylbenzene-1,4-diol (R10710, EC 2.1.1.295). Catalysed by MPBQ/MSBQ methyltransferase: EMIHUDRAFT_221641; MPBQ/MSBQ methyltransferase: EMIHUDRAFT_98396.
9. 6-Geranylgeranyl-2,3-dimethylbenzene-1,4-diol => gamma-Tocotrienol. gamma-Tocotrienol <=> 6-Geranylgeranyl-2,3-dimethylbenzene-1,4-diol (R10624, EC 5.5.1.24). Catalysed by tocopherol cyclase: EMIHUDRAFT_237937, EMIHUDRAFT_54133, EMIHUDRAFT_98577.
10. gamma-Tocotrienol => alpha-Tocotrienol. S-Adenosyl-L-methionine + gamma-Tocotrienol <=> S-Adenosyl-L-homocysteine + alpha-Tocotrienol (R10491, EC 2.1.1.95). Catalysed by tocopherol O-methyltransferase: EMIHUDRAFT_60986.
11. From the product of step 7: 6-Geranylgeranyl-2-methylbenzene-1,4-diol => delta-Tocotrienol. delta-Tocotrienol <=> 6-Geranylgeranyl-2-methylbenzene-1,4-diol (R10623, EC 5.5.1.24). Catalysed by tocopherol cyclase: EMIHUDRAFT_237937, EMIHUDRAFT_54133, EMIHUDRAFT_98577.
12. delta-Tocotrienol => beta-Tocotrienol. S-Adenosyl-L-methionine + delta-Tocotrienol <=> S-Adenosyl-L-homocysteine + beta-Tocotrienol (R10492, EC 2.1.1.95). Catalysed by tocopherol O-methyltransferase: EMIHUDRAFT_60986.

Plastoquinone biosynthesis, homogentisate + solanesyl-PP => plastoquinol (module M00933, complete in this genome):
1. Homogentisate + all-trans-Nonaprenyl diphosphate => 2-Methyl-6-solanyl-1,4-benzoquinol. Homogentisate + all-trans-Nonaprenyl diphosphate <=> 2-Methyl-6-solanyl-1,4-benzoquinol + Diphosphate + CO2 (R08782, EC 2.5.1.117). Catalysed by homogentisate solanesyltransferase: EMIHUDRAFT_115547, EMIHUDRAFT_95285.
2. 2-Methyl-6-solanyl-1,4-benzoquinol => Plastoquinol-9. S-Adenosyl-L-methionine + 2-Methyl-6-solanyl-1,4-benzoquinol <=> S-Adenosyl-L-homocysteine + Plastoquinol-9 (R10709, EC 2.1.1.295). Catalysed by MPBQ/MSBQ methyltransferase: EMIHUDRAFT_221641; MPBQ/MSBQ methyltransferase: EMIHUDRAFT_98396.

Further reactions:
- 2-Phytyl-1,4-naphthoquinone => Demethylphylloquinol. 2-Phytyl-1,4-naphthoquinone + NADPH + H+ <=> Demethylphylloquinol + NADP+ (R11061, EC 1.6.5.12). Catalysed by demethylphylloquinone reductase: EMIHUDRAFT_461368, EMIHUDRAFT_470045.
- 3-Methoxy-4-hydroxy-5-polyprenylbenzoate => 2-Polyprenyl-6-methoxyphenol. 3-Methoxy-4-hydroxy-5-polyprenylbenzoate <=> 2-Polyprenyl-6-methoxyphenol + CO2 (R08772, EC 4.1.1.130). Catalysed by 4-hydroxy-3-methoxy-5-polyprenylbenzoate decarboxylase: EMIHUDRAFT_66758.
- 2-Methoxy-6-all-trans-polyprenyl-1,4-benzoquinol => 5-Methoxy-2-methyl-3-(all-trans-polyprenyl)benzene-1,4-diol. S-Adenosyl-L-methionine + 2-Methoxy-6-all-trans-polyprenyl-1,4-benzoquinol <=> S-Adenosyl-L-homocysteine + 5-Methoxy-2-methyl-3-(all-trans-polyprenyl)benzene-1,4-diol (R09737, EC 2.1.1.201). Catalysed by 2-methoxy-6-polyprenyl-1,4-benzoquinol methylase: EMIHUDRAFT_74671, EMIHUDRAFT_75975.
- 2-Polyprenyl-3-methyl-6-methoxy-1,4-benzoquinone => 2-Polyprenyl-3-methyl-5-hydroxy-6-methoxy-1,4-benzoquinone. 2-Polyprenyl-3-methyl-6-methoxy-1,4-benzoquinone + NADH + Oxygen <=> 2-Polyprenyl-3-methyl-5-hydroxy-6-methoxy-1,4-benzoquinone + NAD+ + H2O (R13408, EC 1.14.13.253). Catalysed by 3-demethoxyubiquinone 3-hydroxylase (NADH): EMIHUDRAFT_197688.
- Vitamin K1 epoxide => Phylloquinone. Phylloquinone + Oxidized dithiothreitol + H2O <=> Vitamin K1 epoxide + Dithiothreitol (R03511, EC 1.17.4.4). Catalysed by vitamin-K-epoxide reductase (warfarin-sensitive): EMIHUDRAFT_361809, EMIHUDRAFT_440728.
- Phylloquinone => Phylloquinol. Phylloquinone + NADH + H+ <=> Phylloquinol + NAD+ (R03816, EC 1.6.5.2). Catalysed by NAD(P)H dehydrogenase (quinone): EMIHUDRAFT_437755, EMIHUDRAFT_444664.
- 2,3-Epoxymenaquinone => Menaquinone. 2,3-Epoxymenaquinone + Dithiothreitol <=> Menaquinone + Oxidized dithiothreitol + H2O (R09992, EC 1.17.4.4). Catalysed by vitamin-K-epoxide reductase (warfarin-sensitive): EMIHUDRAFT_361809, EMIHUDRAFT_440728.
- Menaquinone => Menaquinol. Menaquinone + H+ + NADH <=> Menaquinol + NAD+ (R02964, EC 1.6.5.2). Catalysed by NAD(P)H dehydrogenase (quinone): EMIHUDRAFT_437755, EMIHUDRAFT_444664.
- L-Tyrosine => 3-(4-Hydroxyphenyl)pyruvate. L-Tyrosine + 2-Oxoglutarate <=> 3-(4-Hydroxyphenyl)pyruvate + L-Glutamate (R00734, EC 2.6.1.5). Catalysed by tyrosine aminotransferase: EMIHUDRAFT_424157.
- 2-Polyprenyl-6-methoxy-1,4-benzoquinone + S-Adenosyl-L-methionine <=> 2-Polyprenyl-3-methyl-6-methoxy-1,4-benzoquinone + S-Adenosyl-L-homocysteine (R08774). Catalysed by 2-methoxy-6-polyprenyl-1,4-benzoquinol methylase: EMIHUDRAFT_74671, EMIHUDRAFT_75975.

Modules complete in this genome:
- Tocopherol/tocotorienol biosynthesis, homogentisate + phytyl/geranylgeranyl-PP => tocopherol/tocotorienol (M00112)
- Plastoquinone biosynthesis, homogentisate + solanesyl-PP => plastoquinol (M00933)
